MapMan bin: Coenzyme metabolism > chlorophyll metabolism > chlorophyll catabolism > PAO-phyllobilin pathway
Species: Dioscorea dumetorum
Database: MapMan bin assignment (PLAZA 5.0)
Identifier: 7.13.2.5
Parent bin: Coenzyme metabolism > chlorophyll metabolism > chlorophyll catabolism
Child terms with annotated genes: Coenzyme metabolism > chlorophyll metabolism > chlorophyll catabolism > PAO-phyllobilin pathway > magnesium dechelatase (SGR) (7); Coenzyme metabolism > chlorophyll metabolism > chlorophyll catabolism > PAO-phyllobilin pathway > pheophytin pheophorbide hydrolase (PPH) (2); Coenzyme metabolism > chlorophyll metabolism > chlorophyll catabolism > PAO-phyllobilin pathway > pheophorbide a oxygenase (PAO) (2); Coenzyme metabolism > chlorophyll metabolism > chlorophyll catabolism > PAO-phyllobilin pathway > red chlorophyll catabolite reductase (RCCR) (4)

Coenzyme metabolism > chlorophyll metabolism > chlorophyll catabolism > PAO-phyllobilin pathway > magnesium dechelatase (SGR) (7):
DDU293G0010, DDU900G0012, DDU613G0190, DDU252G0055, DDU897G0009, DDU445G0019, DDU002G0216

Coenzyme metabolism > chlorophyll metabolism > chlorophyll catabolism > PAO-phyllobilin pathway > pheophytin pheophorbide hydrolase (PPH) (2):
DDU323G0010 DDU272G0190

Coenzyme metabolism > chlorophyll metabolism > chlorophyll catabolism > PAO-phyllobilin pathway > pheophorbide a oxygenase (PAO) (2):
- DDU919G0002
- DDU914G0235

Coenzyme metabolism > chlorophyll metabolism > chlorophyll catabolism > PAO-phyllobilin pathway > red chlorophyll catabolite reductase (RCCR) (4):
- DDU040G0008
- DDU040G0014
- DDU486G0077
- DDU486G0133
